Coenzyme metabolism > FMN/FAD biosynthesis > riboflavin kinase
Petunia axillaris, MapMan bin assignment (PLAZA 5.0)

Identifier: 7.10.9
Parent bin: Coenzyme metabolism > FMN/FAD biosynthesis

Genes assigned to this bin (1):
- Peaxi162Scf00355g00915
